Peptide metabolism in Campylobacter sputorum bv faecalis CCUG 20703
Subsystem of AGORA2 Campylobacter sputorum bv faecalis CCUG 20703, a genome-scale metabolic model of Campylobacter sputorum bv faecalis CCUG 20703, version 2.01. It holds 18 reactions and 4 genes.

reaction | equation | compartment | EC | gene rule | PMID
Hydrolysis of L-alanyl-L-aspartate | L-alanyl-L-aspartate + H2O ⇌ L-alanine + L-aspartate | cytosol | 3.4.11.23 | CSF_RS08665 or CSF_RS03490 or CSF_RS02825 or CSF_RS03500 | -
Hydrolysis of L-alanyl-L-glutamine | L-alanyl-L-glutamine + H2O ⇌ L-alanine + L-glutamine | cytosol | 3.4.11.23 | CSF_RS08665 or CSF_RS03490 or CSF_RS02825 or CSF_RS03500 | -
Hydrolysis of L-alanyl-L-glutamate | L-alanyl-L-glutamate + H2O ⇌ L-alanine + L-glutamate | cytosol | 3.4.11.23 | CSF_RS08665 or CSF_RS03490 or CSF_RS02825 or CSF_RS03500 | -
Hydrolysis of L-alanylglycine | L-alanylglycine + H2O ⇌ L-alanine + Glycine | cytosol | 3.4.11.23 | CSF_RS08665 or CSF_RS03490 or CSF_RS02825 or CSF_RS03500 | -
Hydrolysis of L-alanyl-L-histidine | L-alanyl-L-histidine + H2O ⇌ L-alanine + L-histidine | cytosol | 3.4.11.23 | CSF_RS08665 or CSF_RS03490 or CSF_RS02825 or CSF_RS03500 | -
Hydrolysis of L-alanyl-L-leucine | L-alanyl-L-leucine + H2O ⇌ L-alanine + L-leucine | cytosol | 3.4.11.23 | CSF_RS08665 or CSF_RS03490 or CSF_RS02825 or CSF_RS03500 | -
Hydrolysis of L-alanyl-L-threonine | L-alanyl-L-threonine + H2O ⇌ L-alanine + L-threonine | cytosol | 3.4.11.23 | CSF_RS08665 or CSF_RS03490 or CSF_RS02825 or CSF_RS03500 | -
Hydrolysis of L-methionyl-L-alanine | H2O + L-methionyl-L-alanine ⇌ L-alanine + L-methionine | cytosol | 3.4.11.23 | CSF_RS08665 or CSF_RS03490 or CSF_RS02825 or CSF_RS03500 | -
Hydrolysis of Glycyl-L-methionine | Glycyl-L-methionine + H2O ⇌ Glycine + L-methionine | cytosol | 3.4.11.23 | CSF_RS08665 or CSF_RS03490 or CSF_RS02825 or CSF_RS03500 | -
Hydrolysis of Glycyl-L-asparagine | Glycyl-L-asparagine + H2O ⇌ L-asparagine + Glycine | cytosol | 3.4.11.23 | CSF_RS08665 or CSF_RS03490 or CSF_RS02825 or CSF_RS03500 | -
Hydrolysis of Glycyl-L-aspartate | Glycyl-L-aspartate + H2O ⇌ L-aspartate + Glycine | cytosol | 3.4.11.23 | CSF_RS08665 or CSF_RS03490 or CSF_RS02825 or CSF_RS03500 | -
Hydrolysis of Glycyl-L-glutamine | Glycyl-L-glutamine + H2O ⇌ L-glutamine + Glycine | cytosol | 3.4.11.23 | CSF_RS08665 or CSF_RS03490 or CSF_RS02825 or CSF_RS03500 | -
Hydrolysis of Glycyl-L-glutamate | Glycyl-L-glutamate + H2O ⇌ L-glutamate + Glycine | cytosol | 3.4.11.23 | CSF_RS08665 or CSF_RS03490 or CSF_RS02825 or CSF_RS03500 | -
Hydrolysis of Glycylleucine | Glycylleucine + H2O ⇌ Glycine + L-leucine | cytosol | 3.4.11.2 | CSF_RS08665 or CSF_RS03490 or CSF_RS02825 or CSF_RS03500 | -
Hydrolysis of Glycylphenylalanine | Glycylphenylalanine + H2O ⇌ Glycine + L-phenylalanine | cytosol | 3.4.11.2 | CSF_RS08665 or CSF_RS03490 or CSF_RS02825 or CSF_RS03500 | -
Hydrolysis of Prolylglycine | Glycylproline + H2O ⇌ Glycine + L-proline | cytosol | 3.4.13.18 | CSF_RS08665 or CSF_RS03490 or CSF_RS02825 or CSF_RS03500 | -
Hydrolysis of Glycyl-L-tyrosine | Glycyl-L-tyrosine + H2O ⇌ Glycine + L-tyrosine | cytosol | 3.4.11.23 | CSF_RS08665 or CSF_RS03490 or CSF_RS02825 or CSF_RS03500 | -
Gly-Cys aminopeptidase | Gly-Cys + H2O → L-cysteine + Glycine | cytosol | - | CSF_RS08665 or CSF_RS03490 or CSF_RS02825 or CSF_RS03500 | -

Genes: CSF_RS08665, CSF_RS03490, CSF_RS02825, CSF_RS03500